Urea degradation in Ruminiclostridium hungatei

Class: Nitrogen metabolism. Proteins placed by automatic annotation (unreviewed entries).

Sub-pathway: CO(2) and NH(3) from urea (urease route)
Step 1 of 1: urease (EC 3.5.1.5). Genes: ureA_1 (CLHUN_33960, A0A1V4SG28), ureC (CLHUN_33980, A0A1V4SGY0), ureA_2 (CLHUN_33970, A0A1V4SH05)
  urea + 2 H2O + H(+) = hydrogencarbonate + 2 NH4(+) [RHEA:20557]
